MapMan bin: 3 > 1 > 4 > 1 > 2
Species: Solanum tuberosum
Database: MapMan bin assignment (Mercator4 v7, UniTato)
Identifier: 3.1.4.1.2
Parent bin: Carbohydrate metabolism > sucrose metabolism > degradation > invertase activities

Genes assigned to this bin (2):
- Soltu.DM.03G015280
- Soltu.DM.08G025360
